MapMan bin: Solute transport > carrier-mediated transport > MFS superfamily > SP family > hexose transporter (SGB/GlcT)
Species: Solanum tuberosum
Database: MapMan bin assignment (PLAZA 5.0)
Identifier: 24.2.2.1.1
Parent bin: Solute transport > carrier-mediated transport > MFS superfamily > SP family

Genes assigned to this bin (3):
- LOC102578833 (probable plastidic glucose transporter 2)
- LOC102577500 (plastidic glucose transporter 4)
- LOC102605214 (probable plastidic glucose transporter 3)
